Organism: Curtobacterium flaccumfaciens pv. flaccumfaciens BRIP 70614, genome GCF_017909455.1 (Actinomycetota); 5 of 12 orthologous groups of one pathway present.

- RibD1, Diaminohydroxyphosphoribosylaminopyrimidine deaminase (COG0117; EC 3.5.4.26): JG550_RS11970 (WP_244993495.1, 362 aa)
  2,5-diamino-6-hydroxy-4-(5-phosphoribosylamino)-pyrimidine + H2O + H(+) = 5-amino-6-(5-phospho-D-ribosylamino)uracil + NH4(+)
- RibD2, 5-amino-6-(5-phosphoribosylamino)uracil reductase (COG1985; EC 1.1.1.193): JG550_RS11970 (WP_244993495.1, 362 aa), JG550_RS16910 (WP_244993280.1, 249 aa)
  5-amino-6-(5-phospho-D-ribitylamino)uracil + NADP(+) = 5-amino-6-(5-phospho-D-ribosylamino)uracil + NADPH + H(+)
- RibE, 6,7-dimethyl-8-ribityllumazine synthase (COG0054; EC 2.5.1.78): JG550_RS12700 (WP_071406282.1, 159 aa)
  (2S)-2-hydroxy-3-oxobutyl phosphate + 5-amino-6-(D-ribitylamino)uracil = 6,7-dimethyl-8-(1-D-ribityl)lumazine + phosphate + 2 H2O + H(+)
- RibC, Riboflavin synthase (COG0307; EC 2.5.1.9): JG550_RS12710 (WP_209131190.1, 217 aa)
  2 6,7-dimethyl-8-(1-D-ribityl)lumazine + H(+) = 5-amino-6-(D-ribitylamino)uracil + riboflavin
- RibF1, FAD synthase (COG0196; EC 2.7.7.2): JG550_RS10155 (WP_111223597.1, 320 aa)
  FMN + ATP + H(+) = FAD + diphosphate
Not found in this genome: ribA (COG0807), gch3 (COG2429), ArfB (COG1402), RibB (COG0108), RibCA (COG1731), RifK (COG1339), RibL (COG0615)

Pathway or system: Riboflavin/FAD biosynthesis.
